Drug metabolism - cytochrome P450 - Solea solea (common sole)
KEGG pathway ssoe00982
Organism: Solea solea (common sole) (Eukaryotes > Animals > Fishes > other Teleostei)
The steps and any description are KEGG's general ones. This genome's genes are matched to them by orthology.
Class: Metabolism > Xenobiotics biodegradation and metabolism

[Reactions]
  Morphine (BAN) => Morphine-3-glucuronide. Morphine + UDP-glucuronate <=> Morphine-3-glucuronide + UDP (R08262, EC 2.4.1.17). Catalysed by glucuronosyltransferase: 131446472, 131448477, 131454639, 131455656, ugt5g1 (131457197), 131457701, 131458461, 131458466, 131458473, 131458794, 131458795, 131459125, 131459306, 131459307, 131459511, 131459512, 131459513, 131463495, 131463649, 131464552, 131464666, 131469456, 131469728.
  Morphine (BAN) => Morphine-6-glucuronide. Morphine + UDP-glucuronate <=> Morphine-6-glucuronide + UDP (R08263, EC 2.4.1.17). Catalysed by glucuronosyltransferase: 131446472, 131448477, 131454639, 131455656, ugt5g1, 131457701, 131458461, 131458466, 131458473, 131458794, 131458795, 131459125, 131459306, 131459307, 131459511, 131459512, 131459513, 131463495, 131463649, 131464552, 131464666, 131469456, 131469728.
  Codeine (USP) => Codeine-6-glucuronide. UDP-glucuronate + Codeine <=> UDP + Codeine-6-glucuronide (R08261, EC 2.4.1.17). Catalysed by glucuronosyltransferase: 131446472, 131448477, 131454639, 131455656, ugt5g1, 131457701, 131458461, 131458466, 131458473, 131458794, 131458795, 131459125, 131459306, 131459307, 131459511, 131459512, 131459513, 131463495, 131463649, 131464552, 131464666, 131469456, 131469728.
  Tamoxifen (INN) => Tamoxifen N-oxide. Tamoxifen + Oxygen + NADPH + H+ <=> Tamoxifen N-oxide + NADP+ + H2O (R08266, EC 1.14.13.8). Catalysed by dimethylaniline monooxygenase (N-oxide forming) / hypotaurine monooxygenase: 131465114, 131465115, 131465648, 131466071.
  Aldophosphamide => 4-Glutathionyl cyclophosphamide. Aldophosphamide + Glutathione <=> 4-Glutathionyl cyclophosphamide + H2O (R08280, EC 2.5.1.18). Catalysed by glutathione S-transferase: gstt2 (131443943), mgst3b (131445322), 131447024, 131447621, mgst1.1 (131456672), 131456732, 131463690, 131463691, gstt1b (131467107), mgst3a (131472653), gsta.1 (131473838), 131474293, 131474408; glutathione S-transferase kappa 1: gstk1 (131471954).
  Aldophosphamide => Alcophosphamide. Aldophosphamide + NADH + H+ <=> Alcophosphamide + NAD+ (R08281, EC 1.1.1.1). Catalysed by S-(hydroxymethyl)glutathione dehydrogenase / alcohol dehydrogenase: 131444502, 131444780, 131444817, adh5 (131473037), 131473082.
  Aldophosphamide => Carboxyphosphamide. Aldophosphamide + NAD+ + H2O <=> Carboxyphosphamide + NADH + H+ (R08282, EC 1.2.1.5). Catalysed by aldehyde dehydrogenase (NAD(P)+): aldh3b4 (131463539), aldh3b1 (131476147).
  Aldophosphamide => Carboxyphosphamide. Aldophosphamide + NADP+ + H2O <=> Carboxyphosphamide + NADPH + H+ (R08283, EC 1.2.1.5). Catalysed by aldehyde dehydrogenase (NAD(P)+): aldh3b4, aldh3b1.
  2-Phenyl-1,3-propanediol monocarbamate => 3-Carbamoyl-2-phenylpropionaldehyde. 2-Phenyl-1,3-propanediol monocarbamate + NAD+ <=> 3-Carbamoyl-2-phenylpropionaldehyde + NADH + H+ (R08306, EC 1.1.1.1). Catalysed by S-(hydroxymethyl)glutathione dehydrogenase / alcohol dehydrogenase: 131444502, 131444780, 131444817, adh5, 131473082.
  3-Carbamoyl-2-phenylpropionaldehyde => 3-Carbamoyl-2-phenylpropionic acid. 3-Carbamoyl-2-phenylpropionaldehyde + NAD+ + H2O <=> 3-Carbamoyl-2-phenylpropionic acid + NADH + H+ (R08307, EC 1.2.1.5). Catalysed by aldehyde dehydrogenase (NAD(P)+): aldh3b4, aldh3b1.
  4-Hydroxy-5-phenyltetrahydro-1,3-oxazin-2-one => 5-Phenyl-1,3-oxazinane-2,4-dione. 4-Hydroxy-5-phenyltetrahydro-1,3-oxazin-2-one + NAD+ <=> 5-Phenyl-1,3-oxazinane-2,4-dione + NADH + H+ (R08310, EC 1.1.1.1). Catalysed by S-(hydroxymethyl)glutathione dehydrogenase / alcohol dehydrogenase: 131444502, 131444780, 131444817, adh5, 131473082.
  Didemethylcitalopram => Citalopram aldehyde. Didemethylcitalopram + H2O + Oxygen <=> Citalopram aldehyde + Ammonia + Hydrogen peroxide (R08348, EC 1.4.3.4). Catalysed by monoamine oxidase: si:ch211-127i16.2 (131446681), maoa (131455185).
  Citalopram aldehyde => Citalopram propionic acid. Citalopram aldehyde + H2O + Oxygen <=> Citalopram propionic acid + Hydrogen peroxide (R08349, EC 1.2.3.1). Catalysed by aldehyde oxidase: aox6 (131446671).
  Demethylcitalopram => Citalopram aldehyde. Demethylcitalopram + Oxygen + H2O <=> Citalopram aldehyde + Methylamine + Hydrogen peroxide (R08347, EC 1.4.3.4). Catalysed by monoamine oxidase: si:ch211-127i16.2, maoa.
  Citalopram (USP/INN) => Citalopram aldehyde. Citalopram + Oxygen + H2O <=> Citalopram aldehyde + Dimethylamine + Hydrogen peroxide (R08346, EC 1.4.3.4). Catalysed by monoamine oxidase: si:ch211-127i16.2, maoa.
